A KEGG organism pathway
Organism: Paraburkholderia megapolitana (Prokaryotes > Bacteria > Betaproteobacteria > Paraburkholderia)
The steps and any description are KEGG's general ones. This genome's genes are matched to them by orthology.

Reactions:
- L-Tyrosine <=> 3-(4-Hydroxyphenyl)pyruvate. L-Tyrosine + 2-Oxoglutarate <=> 3-(4-Hydroxyphenyl)pyruvate + L-Glutamate (R00734, EC 2.6.1.1, 2.6.1.57, 2.6.1.9). Catalysed by aspartate aminotransferase: FNZ07_05575; histidinol-phosphate aminotransferase: FNZ07_15525, FNZ07_27985, FNZ07_31400; aromatic-amino-acid transaminase: FNZ07_20055.
- Prephenate => 3-(4-Hydroxyphenyl)pyruvate. Prephenate + NAD+ <=> 3-(4-Hydroxyphenyl)pyruvate + CO2 + NADH + H+ (R01728, EC 1.3.1.12). Catalysed by prephenate dehydrogenase: FNZ07_27980.

Compounds on the reference map, across all species:
L-Tyrosine; L-Proline; Prephenate; 3-(4-Hydroxyphenyl)pyruvate; Coumermycin A1; Novobiocin; Clorobiocin; 3-Dimethylallyl-4-hydroxyphenylpyruvate; 3-Dimethylallyl-4-hydroxymandelic acid; 3-Dimethylallyl-4-hydroxybenzoate; 3-Dimethylallyl-4-hydroxybenzaldehyde; 3-Dimethylallyl-beta-hydroxy-L-tyrosyl-[pcp]; L-Tyrosyl-[pcp]; beta-Hydroxy-L-tyrosyl-[pcp]; beta-Keto-L-tyrosyl-[pcp]; 2-Hydroxy-beta-keto-L-tyrosyl-[pcp]; 3-Amino-4,7-dihydroxycoumarin; 3-Amino-4,7-dihydroxy-8-chlorocoumarin; L-Prolyl-[pcp]; Chlorobiocic acid; Novclobiocin 105; Novclobiocin 104; Novobiocic acid; Demethyldecarbamoylnovobiocin; Decarbamoylnovobiocin; 3-Methylpyrrole-2,4-dicarboxylic acid; Coumermic acid; Coumermycin D; dTDP-5-dimethyl-L-lyxose; Pyrrole-2-carbonyl-[pcp]; 8-Demethylnovobiocic acid; 5-[[(4,7-Dihydroxy-2-oxo-2H-1-benzopyran-3-yl)amino]carbonyl]-4-methyl-1H-pyrrole-3-carboxylate

Name of this pathway: Novobiocin biosynthesis - Paraburkholderia megapolitana
KEGG pathway pmeg00401
Class: Metabolism > Biosynthesis of other secondary metabolites

Related pathways:
- Arginine and proline metabolism; Phenylalanine, tyrosine and tryptophan biosynthesis; Polyketide sugar unit biosynthesis
